Propanoate metabolism in Listeria ivanovii (strain ATCC BAA-678 / PAM 55)
Subsystem of Path2Models BMID000000140283, a genome-scale metabolic model of Listeria ivanovii (strain ATCC BAA-678 / PAM 55). It holds 19 reactions and 23 genes.
The model assigns no subsystems; reactions are grouped by the KEGG pathway of their KEGG reaction, so a group may be only a fragment of its pathway. Arrows are two-way because the pipeline did not curate directions.

reaction | equation | compartment | EC | gene rule | PMID
MNXR341_i: Acetyl-CoA:acetyl-CoA C-acetyltransferase | CoA + acetoacetyl-CoA(4-) <-> 2 acetyl-CoA(4-) | intracellular | 2.3.1.16, 2.3.1.9 | LIV_1373 | -
MNXR3607_i: 3-Oxopropanoate:NAD+ oxidoreductase (decarboxylating, CoA-acetylating) | CoA + 3-oxopropanoate + NAD(+) <-> NADH(2-) + CO(2) + acetyl-CoA(4-) | intracellular | 1.2.1.-, 1.2.1.18, 1.2.1.27 | LIV_0309 | -
MNXR5704_i: 3-Oxopropanoate:NADP+ oxidoreductase (decarboxylating, CoA-acetylating) | CO(2) + acetyl-CoA(4-) + NADPH <-> CoA + 3-oxopropanoate + NADP(+) | intracellular | 1.2.1.-, 1.2.1.18 | LIV_0309 | -
MNXR8994_i: 3-oxopropanoate:NADP+ oxidoreductase (CoA-malonylating) | H(+) + malonyl-CoA(5-) + NADPH <-> CoA + 3-oxopropanoate + NADP(+) | intracellular | 1.2.1.-, 1.2.1.18, 1.2.1.75 | LIV_0309 | -
MNXR8460_i: Acetyl-CoA:propanoate CoA-transferase | acetate + propionyl-CoA(4-) <-> acetyl-CoA(4-) + propionate | intracellular | 2.8.3.1 | LIV_2161 | -
MNXR358_i: Acetyl-CoA:carbon-dioxide ligase (ADP-forming) | H(+) + malonyl-CoA(5-) + ADP + phosphate <-> acetyl-CoA(4-) + ATP + bicarbonate | intracellular | 6.4.1.2 | LIV_1307 or LIV_1308 or LIV_1528 or LIV_1529 | -
MNXR5887_i: ATP:propanoate adenylyltransferase | H(+) + ATP + propionate <-> diphosphate(3-) + propanoyl-AMP(1-) | intracellular | 2.8.3.1, 6.2.1.1, 6.2.1.17 | LIV_2675 | -
MNXR5630_i: Propionyladenylate:CoA propionyltransferase | H(+) + AMP + propionyl-CoA(4-) <-> CoA + propanoyl-AMP(1-) | intracellular | 6.2.1.1, 6.2.1.17 | LIV_2675 | -
MNXR4375_i: ATP:propanoate phosphotransferase | ATP + propionate <-> propanoyl phosphate + ADP | intracellular | 2.7.2.1, 2.7.2.15 | LIV_1100 or LIV_1538 | -
MNXR4501_i: propanoyl-CoA:phosphate propanoyltransferase | CoA + propanoyl phosphate <-> propionyl-CoA(4-) + phosphate | intracellular | 2.3.1.8, 2.3.1.n10 | LIV_2093 or LIV_1092 | -
MNXR3609_i: (S)-Methylmalonate semialdehyde:NAD+ oxidoreductase (CoA-propanoylating) | CoA + NAD(+) + (S)-methylmalonate semialdehyde <-> NADH(2-) + CO(2) + propionyl-CoA(4-) | intracellular | 1.2.1.27 | LIV_0309 | -
MNXR15038_i: Propane-1,3-diol:NAD+ 1-oxidoreductase | H(+) + NADH(2-) + propanal <-> propan-1-ol + NAD(+) | intracellular | 1.1.1.1, 1.1.1.202 | LIV_1098 | -
MNXR3606_i: propanal:NAD+ oxidoreductase (CoA-acylating) | H(+) + NADH(2-) + propionyl-CoA(4-) <-> CoA + NAD(+) + propanal | intracellular | 1.2.1.10, 1.2.1.27 | LIV_1097 | -
MNXR15324_i: 3-Oxopropanoate:NAD+ oxidoreductase (decarboxylating, CoA-acetylating) | H(+) + NADH(2-) + (R)-methylmalonyl-CoA(5-) <-> CoA + NAD(+) + (S)-methylmalonate semialdehyde | intracellular | 1.2.1.18 | LIV_0309 | -
MNXR96_i: 2-Hydroxybutyrate:NAD+ oxidoreductase | H(+) + NADH(2-) + 2-oxobutanoate <-> 2-hydroxybutyrate + NAD(+) | intracellular | 1.1.1.27 | LIV_0180 or LIV_1490 or LIV_1642 | -
MNXR7633_i: propane-1,2-diol hydro-lyase | H2O + propanal <-> propane-1,2-diol | intracellular | 4.2.1.28 | LIV_1085 or LIV_1086 or LIV_1087 | -
MNXR3938_i: propanoyl-CoA:formate C-propanoyltransferase | formate + propionyl-CoA(4-) <-> CoA + 2-oxobutanoate | intracellular | 2.3.1.54 | LIV_1357 or LIV_1897 | -
MNXR14826_i: lactoyl-CoA:propanoate CoA-transferase | (S)-lactate + propionyl-CoA(4-) <-> lactoyl-CoA(4-) + propionate | intracellular | 2.8.3.1 | LIV_2161 | -
MNXR3520_i: glycerone-phosphate phosphate-lyase (methylglyoxal-forming) | methylglyoxal + phosphate <-> glycerone phosphate | intracellular | 4.2.3.3 | LIV_1886 | -